# Streptomycin biosynthesis - Pseudomonas extremorientalis 1502IPR-01
KEGG pathway pext00521
Organism: Pseudomonas extremorientalis 1502IPR-01
Projected from a reference pathway through KEGG orthologs, so not all of it need apply to this organism.
Only part of this genome's gene assignments is listed here.
Class: Metabolism > Biosynthesis of other secondary metabolites

Streptomycin is an aminocyclitol-aminoglycoside antibiotic produced by Streptomyces griseus. Streptomycin consists of aminocyclitol (streptidine), 6-deoxyhexose (streptose), and N-methyl-L-glucosamine moieties, which are formed by independent biosynthetic pathways. All of the moieties are derived from D-glucose. The streptidine moiety is synthesized via myo-inositol, which is then oxidized at C-1 and transaminated to give scyllo-inosamine. After phosphorylation, the compound is transamidinated by arginine. The same procedure is repeated at the C-3 position. The streptose moiety is made from D-glucose via a dTDP-glucose pathway. The exact biosynthetic route for the N-methyl-L-glucosamine moiety is unknown, though the biosynthetic gene cluster have been proposed.

## Reactions
* D-Glucose 1-phosphate <=> D-Glucose 6-phosphate (R08639, EC 5.4.2.2). Catalysed by phosphoglucomutase: pgm (LUU92_13860).
* 1D-myo-Inositol 3-phosphate => myo-Inositol. 1D-myo-Inositol 3-phosphate + H2O <=> myo-Inositol + Orthophosphate (R01187, EC 3.1.3.25). Catalysed by myo-inositol-1(or 4)-monophosphatase: suhB (LUU92_23765).
